Organism: Oceanicola granulosus HTCC2516. Proteins placed by automatic annotation (unreviewed entries).

Member: enoyl-[acyl-carrier-protein] reductase (NADH) (EC 1.3.1.9). Genes: OG2516_14743 (Q2CC67), OG2516_03790 (Q2CG53)
  a 2,3-saturated acyl-[ACP] + NAD(+) = a (2E)-enoyl-[ACP] + NADH + H(+) [RHEA:10240]
Member: beta-ketoacyl-[acyl-carrier-protein] synthase III (EC 2.3.1.180). Genes: fabH (OG2516_00185, Q2CDV4)
  malonyl-[ACP] + acetyl-CoA + H(+) = 3-oxobutanoyl-[ACP] + CO2 + CoA [RHEA:12080]
Member: 3-hydroxyacyl-[acyl-carrier-protein] dehydratase (EC 4.2.1.59). Genes: OG2516_14753 (Q2CC65)
  a (3R)-hydroxyacyl-[ACP] = a (2E)-enoyl-[ACP] + H2O [RHEA:13097]
Member: 3-oxoacyl-[acyl-carrier-protein] reductase (EC 1.1.1.100). Genes: OG2516_02194 (Q2CHT5)
  a (3R)-hydroxyacyl-[ACP] + NADP(+) = a 3-oxoacyl-[ACP] + NADPH + H(+) [RHEA:17397]
Member: beta-ketoacyl-[acyl-carrier-protein] synthase I (EC 2.3.1.41); beta-ketoacyl-[acyl-carrier-protein] synthase II (EC 2.3.1.179). Genes: OG2516_04316 (Q2CA56)
  a fatty acyl-[ACP] + malonyl-[ACP] + H(+) = a 3-oxoacyl-[ACP] + holo-[ACP] + CO2 [RHEA:22836]
  (9Z)-hexadecenoyl-[ACP] + malonyl-[ACP] + H(+) = 3-oxo-(11Z)-octadecenoyl-[ACP] + holo-[ACP] + CO2 [RHEA:55040]
Other members. Genes: OG2516_01806 (Q2CFS8), OG2516_06621 (Q2CGK2), acpP (OG2516_02199, Q2CHT4)

Pathway: fatty acid biosynthesis (lipid metabolism) in Oceanicola granulosus HTCC2516.
